Selenocysteinyl-tRNA(Sec) biosynthesis in Caballeronia concitans

Class: Aminoacyl-tRNA biosynthesis. Proteins placed by automatic annotation (unreviewed entries).

Sub-pathway: L-seryl-tRNA(Sec) from L-serine and tRNA(Sec)
Step 1 of 1: serine--tRNA ligase (EC 6.1.1.11). Genes: serS (AWB72_00881, A0A658QSB3)
  tRNA(Ser) + L-serine + ATP = L-seryl-tRNA(Ser) + AMP + diphosphate + H(+) [RHEA:12292]
  tRNA(Sec) + L-serine + ATP = L-seryl-tRNA(Sec) + AMP + diphosphate + H(+) [RHEA:42580]

Sub-pathway: selenocysteinyl-tRNA(Sec) from L-seryl-tRNA(Sec) (bacterial route)
Step 1 of 1: L-seryl-tRNA(Sec) selenium transferase (EC 2.9.1.1). Genes: selA (AWB72_05520, A0A658R563)
  L-seryl-tRNA(Sec) + selenophosphate + H(+) = L-selenocysteinyl-tRNA(Sec) + phosphate [RHEA:22728]
